Organism: Homo sapiens

Components:
ARHGEF35 (Rho guanine nucleotide exchange factor 35, UniProt A5YM69)
C16orf96 (Uncharacterized protein C16orf96, UniProt A6NNT2)
SHC1 (SHC-transforming protein 1, UniProt P29353)
GRB2 (Growth factor receptor-bound protein 2, UniProt P62993)
SOS2 (Son of sevenless homolog 2, UniProt Q07890)
ARHGEF5 (Rho guanine nucleotide exchange factor 5, UniProt Q12774)
GAREM2 (GRB2-associated and regulator of MAPK protein 2, UniProt Q75VX8)
GLS2 (Glutaminase liver isoform, mitochondrial, UniProt Q9UI32)

hu.MAP: huMAP3_09299.1
Evidence: machine learning method evidence used in automatic assertion (ECO:0008004)

Complex: Predicted complex ARHGEF35-ARHGEF5-C16orf96-GAREM2 and others
Complex Portal accession: CPX-18603